Tricarboxylic acid cycle in Nocardioides marinisabuli

Class: Carbohydrate metabolism. Proteins placed by automatic annotation (unreviewed entries).

Sub-pathway: (S)-malate from fumarate
Step 1 of 1: fumarate hydratase (EC 4.2.1.2). Genes: fumC (BKA08_002106, A0A7Y9F1F3)
  (S)-malate = fumarate + H2O [RHEA:12460]

Sub-pathway: isocitrate from oxaloacetate
Step 1 of 2: citrate synthase (unknown stereospecificity) (EC 2.3.3.16); citrate (Si)-synthase (EC 2.3.3.1). Genes: BKA08_002016 (A0A7Y9F193)
  oxaloacetate + acetyl-CoA + H2O = citrate + CoA + H(+) [RHEA:16845]
Step 2 of 2: aconitate hydratase (EC 4.2.1.3). Genes: BKA08_003522 (A0A7Y9F486)
  citrate = D-threo-isocitrate [RHEA:10336]

Sub-pathway: succinyl-CoA from 2-oxoglutarate (dehydrogenase route)
Step 1 of 1: dihydrolipoyllysine-residue succinyltransferase (EC 2.3.1.61); oxoglutarate dehydrogenase (succinyl-transferring) (EC 1.2.4.2). Genes: BKA08_003905 (A0A7Y9F4U0)
  N(6)-[(R)-dihydrolipoyl]-L-lysyl-[protein] + succinyl-CoA = N(6)-[(R)-S(8)-succinyldihydrolipoyl]-L-lysyl-[protein] + CoA [RHEA:15213]
  N(6)-[(R)-lipoyl]-L-lysyl-[protein] + 2-oxoglutarate + H(+) = N(6)-[(R)-S(8)-succinyldihydrolipoyl]-L-lysyl-[protein] + CO2 [RHEA:12188]

Sub-pathway: succinate from succinyl-CoA (ligase route)
Step 1 of 1: succinate--CoA ligase (ADP-forming) (EC 6.2.1.5); succinate--CoA ligase (GDP-forming) (EC 6.2.1.4). Genes: sucD (BKA08_000357, A0A7Y9EYB3), sucC (BKA08_000358, A0A7Y9EZV5)
  succinate + ATP + CoA = succinyl-CoA + ADP + phosphate [RHEA:17661]
  GTP + succinate + CoA = succinyl-CoA + GDP + phosphate [RHEA:22120]

Not placed at a step:
Other members. Genes: BKA08_000691 (A0A7Y9JQB1)
